Exchange and demand reactions in Longispora albida DSM 44784
Subsystem of EMBL GEMs Longispora albida DSM 44784, a genome-scale metabolic model of Longispora albida DSM 44784. It holds 138 reactions.

Boundary reactions, extracellular space, both ways: (S)-Propane-1,2-diol; D-Glucose; H2O; H+; 2 Hydroxymethyl phenol; 2-Phosphoglycolate; 3,4-Dihydroxybenzoate; L-Leucine; 3-Methylbutanoic acid; L-alanine-D-glutamate-meso-2,6-diaminoheptanedioate; 4-Hydroxybenzoate; Chloride; 5-Methylthio-D-ribose; L-Arabinose; Acetaldehyde; Acetate; Choline; Phosphate; R Acetoin; Acetyl-cystine-bimane; Inosine; Ammonium; Adenine; Acetamide; D-Alanyl-D-alanine; D-Alanine; L-Glutamine; L-Arginine; AMP; Cys-Gly; N-Acetyl-D-glucosamine(anhydrous)N-Acetylmuramic acid; Fe3+; Arbutin; L-Lysine; Ornithine; L-Aspartate; Potassium; L-Proline; Cellobiose; Bimane; Butyrate (n-C4:0); Benzoate; Calcium; Cellulose (n=6 repeating units); Magnesium; Mn2+; Co2+; Zinc; CMP; CO2; Cu2+; O2; L-Glutamate; Cytidine; Diacetyl; Deoxyadenosine; DAMP; Decanoate (n-C10:0); DCMP; DGMP; Deoxyguanosine; Dimethyl sulfide; Dimethyl sulfoxide; DTMP; Fe2+; Enterochelin; D-Fructose; Sn-Glycero-3-phosphoethanolamine; D-Galactose; Galactitol; Reduced glutathione; D-Gluconate; D-Glucuronate; D-Glyceraldehyde; Glycine betaine; Glycerol; GMP; Oxidized glutathione; Hydrogen peroxide; Guanine; Hydrogen sulfide; 3-hydroxycinnamic acid; Protoheme; Hexanesulfonate; L-Histidine; 4-Hydroxyphenylacetate; 3-(3-hydroxy-phenyl)propionate; Hydroquinone; Hypoxanthine; Taurine; L-Isoleucine; IMP; Lactose; Laminaribiose; Laminarin (n=30 repeat units, beta -1,3 glc); Maltohexaose; Two linked disacharide pentapeptide murein units (uncrosslinked, middle of chain); Two disacharide linked murein units, pentapeptide crosslinked tetrapeptide (A2pm->D-ala) (middle of chain); Two disacharide linked murein units, pentapeptide corsslinked tripeptide (A2pm->A2pm) (middle of chain); Three linked disacharide pentapeptide murein units (uncrosslinked, middle of chain); Three disacharide linked murein units (pentapeptide crosslinked tetrapeptide (A2pm->D-ala) tetrapeptide corsslinked tetrapeptide (A2pm->D-ala)) (middle of chain); Melibiose; L-Methionine; Molybdate; Undecaprenyl-diphospho-N-acetylmuramoyl-(N-acetylglucosamine)-L-ala-D-glu-meso-2,6-diaminopimeloyl-D-ala-D-ala; Undecaprenyl diphosphate; Nitrite; UMP; Nitrate; Uridine; Undecaprenyl diphosphate galactose-rhamnose-mannose-abequose-acetyl; Octanoate (n-C8:0); Phthiocerol dimycocerosate A (Mtb); (R)-Pantothenate; Propionate (n-C3:0); L-Prolinylglycine; Putrescine; Sulfate; L-Valine; Spermidine; Urea; Salmochelin-S4; Salicin; Shikimate; Sulfur; D-tartrate; Thymidine; Thymine; Xanthosine 5'-phosphate; Xylan (12 backbone units, 3 glcur side chain); Xylan (4 backbone units, 1 glcur side chain); Xylan (8 backbone units, 2 glcur side chain); D-Xylose.
Boundary reactions, cytosol, leaves the system: 2-Octaprenyl-6-hydroxyphenol; 4-Hydroxy-benzyl alcohol; 5'-deoxyribose; Bis-molybdopterin guanine dinucleotide; Siroheme.